Pathway: Phenylalanine metabolism - Ornithinimicrobium pratense
KEGG pathway serw00360
Organism: Ornithinimicrobium pratense (Prokaryotes > Bacteria > Actinomycetota > Ornithinimicrobium)
Genes are placed on KEGG's reference pathway by orthology. The organism may not use every step.
Class: Metabolism > Amino acid metabolism

## Phenylacetate degradation, phenylaxetate => acetyl-CoA/succinyl-CoA (module M00878, partly present)
(1) Phenylacetic acid => Phenylacetyl-CoA. Reaction R02539. No gene is listed for this step.
(2) Phenylacetyl-CoA => 2-(1,2-Epoxy-1,2-dihydrophenyl)acetyl-CoA. Phenylacetyl-CoA + Oxygen + NADPH + H+ <=> 2-(1,2-Epoxy-1,2-dihydrophenyl)acetyl-CoA + H2O + NADP+ (R09838, EC 1.14.13.149). Catalysed by ring-1,2-phenylacetyl-CoA epoxidase subunit PaaA: paaA (FY030_03925); ring-1,2-phenylacetyl-CoA epoxidase subunit PaaB: FY030_03930; ring-1,2-phenylacetyl-CoA epoxidase subunit PaaC: paaC (FY030_03935); ring-1,2-phenylacetyl-CoA epoxidase subunit PaaD: paaJ (FY030_03940); ring-1,2-phenylacetyl-CoA epoxidase subunit PaaE: paaK (FY030_03945).
(3) 2-(1,2-Epoxy-1,2-dihydrophenyl)acetyl-CoA <=> 2-Oxepin-2(3H)-ylideneacetyl-CoA (R09837, EC 5.3.3.18). Catalysed by 2-(1,2-epoxy-1,2-dihydrophenyl)acetyl-CoA isomerase: FY030_11185.
(4) 2-Oxepin-2(3H)-ylideneacetyl-CoA => 3-Oxo-5,6-dehydrosuberyl-CoA semialdehyde. Reaction R09836. No gene is listed for this step.
(5) 3-Oxo-5,6-dehydrosuberyl-CoA semialdehyde => 3-Oxo-5,6-dehydrosuberyl-CoA. Reaction R09820. No gene is listed for this step.
(6) 3-Oxo-5,6-dehydrosuberyl-CoA => 5-Carboxy-2-pentenoyl-CoA. 3-Oxo-5,6-dehydrosuberyl-CoA + CoA <=> 5-Carboxy-2-pentenoyl-CoA + Acetyl-CoA (R09839, EC 2.3.1.223). Catalysed by 2-(1,2-epoxy-1,2-dihydrophenyl)acetyl-CoA isomerase: FY030_11185.
(7) 5-Carboxy-2-pentenoyl-CoA => (3S)-3-Hydroxyadipyl-CoA. 5-Carboxy-2-pentenoyl-CoA + H2O <=> (3S)-3-Hydroxyadipyl-CoA (R06942, EC 4.2.1.17). Catalysed by enoyl-CoA hydratase: FY030_03155.
(8) (3S)-3-Hydroxyadipyl-CoA => 3-Oxoadipyl-CoA. (3S)-3-Hydroxyadipyl-CoA + NAD+ <=> 3-Oxoadipyl-CoA + NADH + H+ (R06941, EC 1.1.1.157). Catalysed by 3-hydroxybutyryl-CoA dehydrogenase: FY030_01005, FY030_03080.
(9) 3-Oxoadipyl-CoA => Succinyl-CoA. Reaction R00829. No gene is listed for this step.

## Further reactions
- trans-Cinnamate => cis-3-(3-Carboxyethenyl)-3,5-cyclohexadiene-1,2-diol. trans-Cinnamate + Oxygen + NADH + H+ <=> cis-3-(3-Carboxyethenyl)-3,5-cyclohexadiene-1,2-diol + NAD+ (R06783, EC 1.14.12.19). Catalysed by 3-phenylpropionate/trans-cinnamate dioxygenase ferredoxin component: FY030_08395.
- Phenylpropanoate => cis-3-(Carboxy-ethyl)-3,5-cyclo-hexadiene-1,2-diol. Phenylpropanoate + Oxygen + NADH + H+ <=> cis-3-(Carboxy-ethyl)-3,5-cyclo-hexadiene-1,2-diol + NAD+ (R06782, EC 1.14.12.19). Catalysed by 3-phenylpropionate/trans-cinnamate dioxygenase ferredoxin component: FY030_08395.
- Phenylacetyl-CoA => Phenylacetic acid. Phenylacetyl-CoA + H2O <=> Phenylacetic acid + CoA (R09840, EC 3.1.2.-). Catalysed by acyl-CoA thioesterase: paaI (FY030_01000).
- Phenylpyruvate <=> L-Phenylalanine. L-Phenylalanine + 2-Oxoglutarate <=> Phenylpyruvate + L-Glutamate (R00694, EC 2.6.1.1, 2.6.1.9). Catalysed by aspartate aminotransferase: FY030_12045, FY030_13885; histidinol-phosphate aminotransferase: hisC (FY030_07445), hisC (FY030_14160).
- D-Phenylalanine => Phenylpyruvate. D-Phenylalanine + H2O + Quinone <=> Phenylpyruvate + Ammonia + Hydroquinone (R01374, EC 1.4.5.1). Catalysed by D-amino-acid dehydrogenase: FY030_03950.
- Phenylpyruvate => 2-Hydroxyphenylacetate. Phenylpyruvate + Oxygen <=> 2-Hydroxyphenylacetate + CO2 (R01372, EC 1.13.11.27). Catalysed by 4-hydroxyphenylpyruvate dioxygenase: hppD (FY030_10135).
- 2-Phenylacetamide => Phenylacetic acid. 2-Phenylacetamide + H2O <=> Phenylacetic acid + Ammonia (R02540, EC 3.5.1.4). Catalysed by amidase: FY030_02805, FY030_12980.
- L-Phenylalanine => 2-Phenylacetamide. L-Phenylalanine + Oxygen <=> 2-Phenylacetamide + CO2 (R00698, EC 1.11.1.21). Catalysed by catalase-peroxidase: katG (FY030_13660).

## Compounds on the reference map, across all species
Pyruvate; Acetyl-CoA; Succinate; L-Phenylalanine; L-Tyrosine; Acetaldehyde; Succinyl-CoA; Fumarate; Phenylpyruvate; trans-Cinnamate; Benzoyl-CoA; Phenylacetyl-CoA; 2-Hydroxy-2,4-pentadienoate; Phenylacetaldehyde; 4-Hydroxyphenylacetate; 3-(2-Hydroxyphenyl)propanoate; trans-2-Hydroxycinnamate; alpha-Oxo-benzeneacetic acid; 3-Oxoadipyl-CoA; D-Phenylalanine; 2-Phenylacetamide; 2-Hydroxy-3-phenylpropenoate; N-Acetyl-L-phenylalanine; 4-Hydroxy-2-oxopentanoate; 3-(2,3-Dihydroxyphenyl)propanoate; Phenylacetylglutamine; 2-Hydroxy-6-oxonona-2,4-diene-1,9-dioate; Phenethylamine; 3-Hydroxyphenylacetate; Phenylacetylglycine; Phenyllactate; Phenylpropanoate; 2-Hydroxyphenylacetate; Phenylethyl alcohol; 2,6-Dihydroxyphenylacetate; Phenylacetic acid; 3-(3-Hydroxyphenyl)propanoic acid; cis-3-(Carboxy-ethyl)-3,5-cyclo-hexadiene-1,2-diol; trans-3-Hydroxycinnamate; cis-3-(3-Carboxyethenyl)-3,5-cyclohexadiene-1,2-diol; trans-2,3-Dihydroxycinnamate; 2-Hydroxy-6-ketononatrienedioate; 5-Carboxy-2-pentenoyl-CoA; (3S)-3-Hydroxyadipyl-CoA; Phenylglyoxylyl-CoA; 3-Oxo-5,6-dehydrosuberyl-CoA; 3-Oxo-5,6-dehydrosuberyl-CoA semialdehyde; 2-Oxepin-2(3H)-ylideneacetyl-CoA; 2-(1,2-Epoxy-1,2-dihydrophenyl)acetyl-CoA; Polyporic acid

## Related pathways
- Glycolysis / Gluconeogenesis; Citrate cycle (TCA cycle); Tyrosine metabolism; Benzoate degradation; Phenylalanine, tyrosine and tryptophan biosynthesis; Styrene degradation
